A KEGG organism pathway
Organism: Spiroplasma kunkelii (Prokaryotes > Bacteria > Mycoplasmatota > Spiroplasma)
Derived from the reference map by orthology, which does not show that the pathway is active here.
Only part of this genome's gene assignments is listed here.

[Interactions and regulation (reference wiring, genes placed by orthology)]
* Orthophosphate is linked to the complex of pstB + pstA + SKUN_00304 [pstS] (relation type not given).
* Spermidine/Putrescine is linked to the complex of potA + SKUN_001556 [potB] + potC (relation type not given).
* Oligopeptide is linked to the complex of oppF + oppD + oppC + oppB + oppA (relation type not given).
* Adenosine/Inosine/Uridine is linked to the complex of SKUN_001643 [bmpA]/SKUN_00931 [bmpA] + SKUN_001640 [nupC] + SKUN_001642 [nupA] + SKUN_001641 [nupB] (relation type not given).
* Biotin is linked to the complex of cbiQ + cbiO (relation type not given).

[Genes]
* pstB (SKUN_00306): phosphate ABC transporter ATP-binding protein [K02036; EC 7.3.2.1]
* pstA (SKUN_00305): phosphate ABC transporter permease [K02037, K02038]
* SKUN_00304: ABC-type phosphate transport system substrate-binding protein [K02040]
* SKUN_001643: ABC-type transport system substrate-binding protein [K07335]
* SKUN_00931: ABC-type transport system substrate-binding protein [K07335]
* oppF (SKUN_00833): oligopeptide ABC transporter ATP-binding protein [K10823]
* potC (SKUN_001555): spermidine/putrescine ABC transporter permease [K11069, K11070]
* SKUN_001556: ABC-type spermidine/putrescine transport system permease protein [K11071]
* potA (SKUN_001557): spermidine/putrescine ABC transporter ATP-binding protein [K11072; EC 7.6.2.11]
* oppA (SKUN_00832): oligopeptide ABC transporter substrate-binding protein [K15580]
* oppB (SKUN_00836): oligopeptide ABC transporter permease [K15581]
* oppC (SKUN_00835): oligopeptide ABC transporter permease [K15582]
* oppD (SKUN_00834): oligopeptide ABC transporter ATP-binding protein [K15583]
* cbiQ (SKUN_00228): ABC-type cobalt transport system permease protein [K16785]
* cbiO (SKUN_00226): ABC-type cobalt transport system ATP-binding protein [K16786; EC 7.-.-.-]
* cbiO (SKUN_00227): ABC-type cobalt transport system ATP-binding protein [K16787; EC 7.-.-.-]
* SKUN_001641: ribose/galactose ABC transporter permease [K23535]
* SKUN_001640: ribose/galactose ABC transporter permease [K23536]
* SKUN_001642: ABC-type transport system ATP-binding protein [K23537]

This pathway is ABC transporters - Spiroplasma kunkelii.
KEGG pathway skn02010
Class: Environmental Information Processing > Membrane transport

The ATP-binding cassette (ABC) transporters form one of the largest known protein families, and are widespread in bacteria, archaea, and eukaryotes. They couple ATP hydrolysis to active transport of a wide variety of substrates such as ions, sugars, lipids, sterols, peptides, proteins, and drugs. The structure of a prokaryotic ABC transporter usually consists of three components; typically two integral membrane proteins each having six transmembrane segments, two peripheral proteins that bind and hydrolyze ATP, and a periplasmic (or lipoprotein) substrate-binding protein. Many of the genes for the three components form operons as in fact observed in many bacterial and archaeal genomes. On the other hand, in a typical eukaryotic ABC transporter, the membrane spanning protein and the ATP-binding protein are fused, forming a multi-domain protein with the membrane-spanning domain (MSD) and the nucleotide-binding domain (NBD).
